Organism: Poecilia latipinna. Proteins placed by automatic annotation (unreviewed entries).

Sub-pathway: XMP from IMP
Step 1 of 1: IMP dehydrogenase (EC 1.1.1.205). Genes: IMPDH (A0A3B3UVV4)
  IMP + NAD(+) + H2O = XMP + NADH + H(+) [RHEA:11708]

Pathway: XMP biosynthesis via de novo pathway (purine metabolism) in Poecilia latipinna.
